Chromatin organisation > nucleosome remodeling > SWI/SNF chromatin remodeling complexes
Zea mays, MapMan bin assignment (MapMan store resource 537)

Identifier: 12.4.1
Parent bin: Chromatin organisation > nucleosome remodeling
Child terms with annotated genes: Chromatin organisation > nucleosome remodeling > SWI/SNF chromatin remodeling complexes > core modules (17); Chromatin organisation > nucleosome remodeling > SWI/SNF chromatin remodeling complexes > BAF-type modules (12); Chromatin organisation > nucleosome remodeling > SWI/SNF chromatin remodeling complexes > plant-specific components (12)

Chromatin organisation > nucleosome remodeling > SWI/SNF chromatin remodeling complexes > core modules (17):
- LOC100191936 (SWI/SNF, matrix-associated, actin-dependent regulator of chromatin subfamily B member 1)
- LOC100193210 (ATARP7)
- LOC100216783 (Switch/sucrose nonfermenting 3C)
- LOC100273414 (uncharacterized LOC100273414)
- LOC100273430 (uncharacterized LOC100273430)
- LOC100278915 (uncharacterized LOC100278915)
- LOC100279196 (uncharacterized LOC100279196)
- LOC100279731 (uncharacterized LOC100279731)
- LOC100285161 (uncharacterized LOC100285161)
- LOC100382816 (uncharacterized LOC100382816)
- LOC100383943 (uncharacterized LOC100383943)
- LOC103625928 (SWI/SNF complex subunit SWI3D)
- LOC103638113 (SWI/SNF complex component SNF12 homolog)
- LOC103643932 (SWI/SNF complex subunit SWI3D)
- LOC103647820 (probable ATP-dependent DNA helicase CHR12)
- LOC109940767 (SWI/SNF complex component SNF12 homolog)
- Zm00001d052590

Chromatin organisation > nucleosome remodeling > SWI/SNF chromatin remodeling complexes > BAF-type modules (12):
LOC100101544, LOC100272356, LOC100273087, LOC100273530, LOC100276166, LOC100276726, LOC100278266, LOC100281438, LOC103631596, LOC103633143, LOC103646558, LOC103649249

Chromatin organisation > nucleosome remodeling > SWI/SNF chromatin remodeling complexes > plant-specific components (12):
- LOC100217300 (Transcriptional corepressor LEUNIG)
- LOC100285175 (uncharacterized LOC100285175)
- LOC100285229 (uncharacterized LOC100285229)
- LOC100381929 (uncharacterized LOC100381929)
- LOC100382533 (uncharacterized LOC100382533)
- LOC100383349 (uncharacterized LOC100383349)
- LOC100383414 (leunig-related1)
- LOC100501624 (Transcriptional corepressor LEUNIG)
- LOC100502282 (LOC100381929-like pseudogene)
- LOC103632668 (uncharacterized LOC103632668)
- LOC103634873 (transcriptional corepressor LEUNIG)
- LOC103637646 (G2484-1 protein)
